Organism: Capsicum annuum
Source: MapMan bin assignment (PLAZA 5.0)

Genes assigned to this bin (1):
- CAN.G874.26

MapMan bin: Cell cycle organisation > organelle division > plastid division > plastid-nucleoid partitioning factor (YLMG1)
Identifier: 13.6.1.6
Parent bin: Cell cycle organisation > organelle division > plastid division
